# Escherichia coli INSC1002

Carbohydrate-active enzymes of this genome, by CAZy family (locus or protein name [GenBank protein]).
Taxonomy ID: 562
Lineage: cellular organisms; Bacteria; Pseudomonadati; Pseudomonadota; Gammaproteobacteria; Enterobacterales; Enterobacteriaceae; Escherichia
Glycoside Hydrolases (GH) in 45 proteins; GlycosylTransferases (GT) in 38 proteins; Carbohydrate Esterases (CE) in 7 proteins; Carbohydrate-Binding Modules (CBM) in 9 proteins

GH1 (3): GI529_12890 (AscB) [QGJ09813.1]; GI529_18170 (AscB) [QGJ10786.1]; GI529_G0002368 (BglA) [QGJ09969.2]
GH2 (3): GI529_14785 (EbgA) [QGJ10158.1]; GI529_07950 (UidA) [QGJ08921.1]; GI529_01550 [QGJ07795.1]
GH3 (2): GI529_10270 (BglX) [QGJ09329.1]; GI529_05525 (NagZ) [QGJ08499.1]
GH4 (3): GI529_17965 [QGJ10749.1]; GI529_08545 [QGJ09029.1]; GI529_20265 (MelA) [QGJ11155.1]
GH8 (1): GI529_17040 (BcsZ) [QGJ10586.1]
GH13 (3): GI529_17265 (MalS) [QGJ10628.1]; GI529_20875 (TreC) [QGJ11270.1]; GI529_06510 [QGJ08670.1]
GH23 (4): GI529_21720 (SltY) [QGJ11408.1]; GI529_14065 (MltC) [QGJ11546.1]; GI529_05875 (EmtA) [QGJ08562.1]; GI529_12260 (MltF) [QGJ09704.1]
GH23+CBM50+CBM50 (1): GI529_01050 (MltD) [QGJ07707.1]
GH24 (2): GI529_02610 [QGJ07988.1]; GI529_06765 [QGJ08714.1]
GH25 (1): GI529_10125 [QGJ09302.1]
GH31 (3): GI529_17730 (YicI) [QGJ10712.1]; GI529_19045 (YihQ) [QGJ10937.1]; GI529_17765 [QGJ10718.1]
GH37 (2): GI529_16980 (TreF) [QGJ10574.1]; GI529_05895 (TreA) [QGJ08566.1]
GH38 (1): GI529_03495 (MngB) [QGJ08132.1]
GH63 (1): GI529_14805 [QGJ10162.1]
GH65 (1): GI529_06545 (YcjT) [QGJ08677.1]
GH73 (1): GI529_05400 (FlgJ) [QGJ08474.1]
GH77 (1): GI529_16460 (MalQ) [QGJ10474.1]
GH102 (1): GI529_13380 (MltA) [QGJ09904.1]
GH103 (1): GI529_12815 (MltB) [QGJ09798.1]
GH127 (1): GI529_17340 [QGJ10643.1]
GH186 (2): GI529_4280 (OpgG) [QIJ93737.1]; GI529_G0001205 (OpgD) [QGJ08750.1]
GHnc (2): GI529_17260 [QGJ10627.1]; GI529_3772 (MltG) [QIJ93270.1]
GT2 (9): GI529_09895 (WcaE) [QGJ09264.1]; GI529_17050 (BcsA) [QGJ10588.1]; GI529_09770 (fragment) [QGJ09240.1]; GI529_05245 (MdoH) [QGJ08444.1]; GI529_17560 [QGJ10684.1]; GI529_17525 (WaaH) [QGJ10677.1]; GI529_10865 (ArnC) [QGJ09441.1]; GI529_05135 (PgaC) [QGJ08425.1]; GI529_09915 (WcaA) [QGJ09268.1]
GT4 (5): GI529_09840 (WcaL) [QGJ09254.1]; GI529_09870 (WcaI) [QGJ09260.1]; GI529_09905 (WcaC) [QGJ09266.1]; GI529_17600 [QGJ10689.1]; GI529_09775 [QGJ09241.1]
GT5 (1): GI529_16530 (GlgA) [QGJ10487.1]
GT8 (2): GI529_17590 (WaaO) [QGJ10687.1]; GI529_17565 [QGJ10685.1]
GT9 (3): GI529_17550 (RfaC) [QGJ10682.1]; GI529_17605 (RfaQ) [QGJ10690.1]; GI529_17545 (RfaF) [QGJ10681.1]
GT19 (1): GI529_00900 (LpxB) [QGJ07683.1]
GT20 (1): GI529_09375 (OtsA) [QGJ09185.1]
GT26 (1): GI529_18540 (RffM) [QGJ10848.1]
GT28 (1): GI529_00450 (MurG) [QGJ07598.1]
GT30 (1): GI529_17610 [QGJ10691.1]
GT35 (2): GI529_16525 [QGJ10486.1]; GI529_16465 (MalP) [QGJ10475.1]
GT51 (4): GI529_15445 (MtgA) [QGJ10283.1]; GI529_16360 (MrcA) [QGJ10454.1]; GI529_00735 (MrcB) [QGJ07652.1]; GI529_12060 (PbpC) [QGJ09665.1]
GT56 (1): GI529_18530 (RffT) [QGJ10846.1]
GT83 (1): GI529_10880 (ArnT) [QGJ09444.1]
GT107+GT107 (1): GI529_14140 [QGJ10038.1]
GT119 (2): GI529_G0000509 (MrdB) [QGJ08054.1]; GI529_3854 (FtsW) [QIJ93348.1]
GT120 (1): GI529_3824 (WzyE) [QIJ93320.1]
GT121 (1): GI529_G0003029 [QGJ10683.1]
CE4+GH153 (1): GI529_05140 (PgaB) [QGJ08426.1]
CE8 (1): GI529_03625 [QGJ08148.1]
CE9 (2): GI529_15075 (NagA) [QGJ10213.1]; GI529_03195 (NagA) [QGJ08081.1]
CE11 (1): GI529_00480 (LpxC) [QGJ07604.1]
CEnc (2): GI529_08540 (ChbG) [QGJ09028.1]; GI529_21230 [QGJ11327.1]
CBM5+CBM5+CBM5+GH18 (1): GI529_16060 [QGJ10397.1]
CBM34+GH13 (1): GI529_G0000308 (MalZ) [QGJ07840.2]
CBM48+GH13 (2): GI529_16540 (GlgX) [QGJ10489.1]; GI529_16545 (GlgB) [QGJ10490.1]
CBM50 (4): GI529_09180 (MepM) [QGJ09148.1]; GI529_12640 (KbP) [QGJ09768.1]; GI529_13575 [QGJ09935.1]; GI529_13025 (NlpD) [QGJ09840.1]